Gut microbiome atlas model msp_0124: Reactions with no subsystem (part 1 of 3)
Organism: Candidatus Cibiobacter qucibialis (metagenomic species pangenome msp_0124)
528 reactions.

reaction | equation | compartment | EC | gene rule | PMID
rxn00031: Raffinose:raffinose alpha-D-galactosyltransferase | 2 Melitose <=> Sucrose + 1F-alpha-D-Galactosylraffinose | cytosol | 2.4.1.166 | - | -
rxn00047: 4-(4-Deoxy-beta-D-gluc-4-enuronosyl)-D-galacturonate lyase | 4-(4-Deoxy-beta-D-gluc-4-enuronosyl)-D-galacturonate => 2 5-Dehydro-4-deoxy-D-glucuronate | cytosol | 4.2.2.6 | - | -
rxn00106: Triphosphate phosphohydrolase | Phosphate + PPi => H2O + Triphosphate | cytosol | 3.6.1.25, 3.6.1.1 | - | -
rxn00104: ATP:polyphosphate phosphotransferase | ADP + H+ + Triphosphate => ATP + PPi | cytosol | 2.7.4.1 | - | -
rxn10052: adenylate kinase (Inorganic triphosphate) | AMP + H+ + Triphosphate <=> ADP + PPi | cytosol | 2.7.4.3 | - | -
rxn00135: (S)-Lactate adenylohydrolase | H2O + P1,P2-Bis(5'-adenosyl) triphosphate <=> ADP + AMP | cytosol | 3.6.1.29 | - | -
rxn00142: S-Adenosyl-L-homocysteine aminohydrolase | NH3 + S-Inosyl-L-homocysteine => H2O + S-Adenosyl-homocysteine + H+ | cytosol | 3.5.4.28 | - | -
rxn02776: S-Adenosyl-L-methionine:uroporphyrin-III C-methyltransferase | 2 S-Adenosyl-L-methionine + 2 H+ + Uroporphyrin III <=> 2 S-Adenosyl-homocysteine + Sirohydrochlorin | cytosol | 2.1.1.107 | - | -
rxn09557: uroporphyrinogen methyltransferase | 2 S-Adenosyl-L-methionine + UroporphyrinogenIII <=> 2 S-Adenosyl-homocysteine + 4 H+ + Sirohydrochlorin | cytosol | 2.1.1.107 | - | -
rxn12221: sirohydrochlorin ferrochelatase | Fe2+ + Sirohydrochlorin <=> 2 H+ + Siroheme | cytosol | - | - | -
Biomass_Bacteria | 54.613 H2O + 59.98 ATP + 0.001787 NAD + 4.5e-05 NADH + 0.000335 NADPH + 0.000112 NADP + 0.000168 CoA + 0.01128 NH3 + 0.000223 FAD + 0.000223 Pyridoxal phosphate + 0.000223 S-Adenosyl-L-methionine + 0.000279 Acetyl-CoA + 0.2557 L-Glutamate + 0.000223 Heme + 0.003008 Mn2+ + 0.5953 Glycine + 0.003008 Zn2+ + 0.4991 L-Alanine + 0.2091 GTP + 0.3334 L-Lysine + 0.2342 L-Aspartate + 0.000223 GSH + 0.00376 Sulfate + 0.2874 L-Arginine + 0.1298 CTP + 0.2557 L-Glutamine + 0.2097 L-Serine + 0.000223 TPP + 0.003008 Cu2+ + 0.1493 L-Methionine + 0.1401 UTP + 0.004512 Ca2+ + 0.05523 L-Tryptophan + 0.18 L-Phenylalanine + 0.134 L-Tyrosine + 3.1e-05 Malonyl-CoA + 9.8e-05 Succinyl-CoA + 0.08899 L-Cysteine + 0.000223 Tetrahydrofolate + 0.004512 Cl- + 0.4378 L-Leucine + 0.02481 dATP + 0.03327 Putrescine + 0.0921 L-Histidine + 0.000223 5-10-Methylenetetrahydrofolate + 0.2148 L-Proline + 0.2342 L-Asparagine + 0.003008 Co2+ + 0.4119 L-Valine + 0.2465 L-Threonine + 0.000223 10-Formyltetrahydrofolate + 0.000223 Chorismate + 0.000223 Riboflavin + 0.02561 dGTP + 0.007519 Mg + 0.006744 Spermidine + 0.2823 L-Isoleucine + 0.000223 5-Methyltetrahydrofolate + 0.02561 dCTP + 0.02481 TTP + 0.000223 Siroheme + 5.5e-05 Bactoprenyl diphosphate + 0.006767 Fe2+ + 0.006767 fe3 + 0.001345 two linked disacharide tripeptide murein units (uncrosslinked, middle of chain) + 0.000605 two disacharide linked murein units, tripeptide crosslinked tetrapeptide (A2pm->D-ala) (middle of chain) + 0.005381 two linked disacharide tetrapeptide murein units (uncrosslinked, middle of chain) + 0.005448 two disacharide linked murein units, tetrapeptide corsslinked tetrapeptide (A2pm->D-ala) (middle of chain) + 0.000673 three disacharide linked murein units (tetrapeptide crosslinked tetrapeptide (A2pm->D-ala) & tetrapeptide corsslinked tetrapeptide (A2pm->D-ala)) (middle of chain) => 59.81 ADP + 58.8062 Phosphate + 0.7498 PPi + 59.81 H+ + Biomass | cytosol | - | - | -
rxn00231: Acetamide amidohydrolase | H2O + Acetamide => NH3 + Acetate | cytosol | 3.5.1.4 | - | -
rxn00972: Acetyl-CoA:citrate CoA-transferase | Acetyl-CoA + Citrate <=> Acetate + (3S)-Citryl-CoA | cytosol | 2.8.3.10 | - | -
rxn00273: Acetyl-CoA:glycine C-acetyltransferase | CoA + 2-Amino-acetoacetate => Acetyl-CoA + Glycine | cytosol | 2.3.1.29 | - | -
rxn01133: Acetyl-CoA:maltose O-acetyltransferase | Acetyl-CoA + Maltose => CoA + Acetyl-maltose | cytosol | 2.3.1.79 | - | -
rxn02199: Acetyl-CoA:chloramphenicol O3-acetyltransferase | Acetyl-CoA + Chloramphenicol => CoA + Chloramphenicol 3-acetate | cytosol | 2.3.1.28 | - | -
rxn05291: KAS8 | 14 NADPH + Acetyl-CoA + 20 H+ + 7 Malonyl-CoA => 6 H2O + 14 NADP + 8 CoA + 7 CO2 + Palmitate | cytosol | 2.3.1.41 | - | -
rxn05744: b-ketoacyl synthetase (n-C14:0) | 12 NADPH + Acetyl-CoA + 17 H+ + 6 Malonyl-CoA => 5 H2O + 12 NADP + 7 CoA + 6 CO2 + Myristic acid | cytosol | 2.3.1.41 | - | -
rxn06660: Acetyl-CoA:2-deoxystreptamine-antibiotic N3'-acetyltransferase | Acetyl-CoA + 2-Deoxystreptamine antibiotic => CoA + N3'-Acetyl-2-deoxystreptamine antibiotic | cytosol | 2.3.1.81 | - | -
rxn06673: Acetyl-CoA:carbon-dioxide ligase (ADP-forming) | Acetyl-CoA + Carboxybiotin-carboxyl-carrier protein => Malonyl-CoA + Holo-[carboxylase] | cytosol | 6.4.1.2 | - | -
rxn05274: KAS1 | 10 NADPH + 14 H+ + 5 Malonyl-CoA + Isobutyryl-CoA => 4 H2O + 10 NADP + 6 CoA + 5 CO2 + fa1 | cytosol | 2.3.1.41 | - | -
rxn05247: FACOAL140(ISO) | ATP + CoA + H+ + fa1 => PPi + AMP + fa1coa | cytosol | 6.2.1.3 | - | -
rxn05269: G3POA_BS | Glycerol-3-phosphate + 0.1 Palmitoyl-CoA + 0.03 strcoa + 0.03 Myristoyl-CoA + 0.07 fa11coa + 0.17 fa12coa + 0.01 fa1coa + 0.2 fa3coa + 0.34 fa4coa + 0.05 fa6coa <=> CoA + 0.01 1ag3p_BS | cytosol | 2.3.1.15 | - | -
rxn10410: glycerol-3-phosphate O-acyltransferase | Glycerol-3-phosphate + 0.1 Palmitoyl-CoA + 0.03 strcoa + 0.03 Myristoyl-CoA + 0.07 Iso-C17:0 CoA + 0.17 Anteiso-C17:0 CoA + 0.01 Iso-C14:0 CoA + 0.2 Iso-C15:0 CoA + 0.34 Anteiso-C15:0 CoA + 0.05 Iso-C16:0 CoA <=> CoA + 0.01 1ag3p_BS | cytosol | 2.3.1.15 | - | -
rxn10207: isotetradecanoyl-glycerol-3-phosphate O-acyltransferase | Glycerol-3-phosphate + fa1coa => CoA + 1-isotetradecanoyl-sn-glycerol 3-phosphate | cytosol | 2.3.1.15 | - | -
rxn10216: isotetradecanoyl-1-acylglycerol-3-phosphate O-acyltransferase | fa1coa + 1-isotetradecanoyl-sn-glycerol 3-phosphate => CoA + 1,2-diisotetradecanoyl-sn-glycerol 3-phosphate | cytosol | 2.3.1.51 | - | -
rxn10222: isotetradecanoyl-phosphatidate cytidylyltransferase | CTP + 1,2-diisotetradecanoyl-sn-glycerol 3-phosphate <=> PPi + CDP-1,2-diisotetradecanoylglycerol | cytosol | 2.7.7.41 | - | -
rxn10228: isotetradecanoyl-CDPdiacylglycerol-serine O-phosphatidyltransferase | L-Serine + CDP-1,2-diisotetradecanoylglycerol => CMP + H+ + Diisotetradecanoylphosphatidylserine | cytosol | 2.7.8.8 | - | -
rxn10261: isotetradecanoyl-CDPdiacylglycerol:sn-glycerol-3-phosphate 3-phosphatidyltransferase | Glycerol-3-phosphate + CDP-1,2-diisotetradecanoylglycerol => CMP + Diisotetradecanoylphosphatidylglycerophosphate | cytosol | 2.7.8.5 | - | -
rxn10267: isotetradecanoyl-Phosphatidylglycerophosphate phosphohydrolase | H2O + Diisotetradecanoylphosphatidylglycerophosphate => Phosphate + H+ + Diisotetradecanoylphosphatidylglycerol | cytosol | 3.1.3.27 | - | -
rxn10240: isotetradecanoyl-phosphatidic acid phosphatase | H2O + 1,2-diisotetradecanoyl-sn-glycerol 3-phosphate => Phosphate + H+ + 1,2-Diisotetradecanoyl-sn-glycerol | cytosol | 3.1.3.4 | - | -
rxn10255: isotetradecanoyl-Diacylglycerol kinase | ATP + 1,2-Diisotetradecanoyl-sn-glycerol => ADP + 1,2-diisotetradecanoyl-sn-glycerol 3-phosphate | cytosol | 2.7.1.107 | - | -
rxn10404: fatty-acid--CoA ligase (Iso-C14:0) | ATP + CoA + H+ + fa1 => PPi + AMP + Iso-C14:0 CoA | cytosol | 6.2.1.3 | - | -
rxn05275: KAS11 | 12 NADPH + 17 H+ + 6 Malonyl-CoA + Isovaleryl-CoA => 5 H2O + 12 NADP + 7 CoA + 6 CO2 + fa11 | cytosol | 2.3.1.41 | - | -
rxn05252: FACOAL170(ISO) | ATP + CoA + H+ + fa11 => PPi + AMP + fa11coa | cytosol | 6.2.1.3 | - | -
rxn10205: isoheptadecanoyl-glycerol-3-phosphate O-acyltransferase | Glycerol-3-phosphate + fa11coa => CoA + 1-isoheptadecanoyl-sn-glycerol 3-phosphate | cytosol | 2.3.1.15 | - | -
rxn10214: isoheptadecanoyl-1-acylglycerol-3-phosphate O-acyltransferase | fa11coa + 1-isoheptadecanoyl-sn-glycerol 3-phosphate => CoA + 1,2-diisoheptadecanoyl-sn-glycerol 3-phosphate | cytosol | 2.3.1.51 | - | -
rxn10220: isoheptadecanoyl-phosphatidate cytidylyltransferase | CTP + 1,2-diisoheptadecanoyl-sn-glycerol 3-phosphate <=> PPi + CDP-1,2-diisoheptadecanoylglycerol | cytosol | 2.7.7.41 | - | -
rxn10226: isoheptadecanoyl-CDPdiacylglycerol-serine O-phosphatidyltransferase | L-Serine + CDP-1,2-diisoheptadecanoylglycerol => CMP + H+ + Diisoheptadecanoylphosphatidylserine | cytosol | 2.7.8.8 | - | -
rxn10259: isoheptadecanoyl-CDPdiacylglycerol:sn-glycerol-3-phosphate 3-phosphatidyltransferase | Glycerol-3-phosphate + CDP-1,2-diisoheptadecanoylglycerol => CMP + Diisoheptadecanoylphosphatidylglycerophosphate | cytosol | 2.7.8.5 | - | -
rxn10265: isoheptadecanoyl-Phosphatidylglycerophosphate phosphohydrolase | H2O + Diisoheptadecanoylphosphatidylglycerophosphate => Phosphate + H+ + Diisoheptadecanoylphosphatidylglycerol | cytosol | 3.1.3.27 | - | -
rxn10238: isoheptadecanoyl-phosphatidic acid phosphatase | H2O + 1,2-diisoheptadecanoyl-sn-glycerol 3-phosphate => Phosphate + H+ + 1,2-Diisoheptadecanoyl-sn-glycerol | cytosol | 3.1.3.4 | - | -
rxn10253: isoheptadecanoyl-Diacylglycerol kinase | ATP + 1,2-Diisoheptadecanoyl-sn-glycerol => ADP + 1,2-diisoheptadecanoyl-sn-glycerol 3-phosphate | cytosol | 2.7.1.107 | - | -
rxn10409: fatty-acid--CoA ligase (Iso-C17:0) | ATP + CoA + H+ + fa11 => PPi + AMP + Iso-C17:0 CoA | cytosol | 6.2.1.3 | - | -
rxn05276: KAS12 | 12 NADPH + 17 H+ + 6 Malonyl-CoA + 2-Methylbutyryl-CoA => 5 H2O + 12 NADP + 7 CoA + 6 CO2 + fa12 | cytosol | 2.3.1.41 | - | -
rxn05251: FACOAL170(anteiso) | ATP + CoA + H+ + fa12 => PPi + AMP + fa12coa | cytosol | 6.2.1.3 | - | -
rxn10206: anteisoheptadecanoyl-glycerol-3-phosphate O-acyltransferase | Glycerol-3-phosphate + fa12coa => CoA + 1-anteisoheptadecanoyl-sn-glycerol 3-phosphate | cytosol | 2.3.1.15 | - | -
rxn10215: anteisoheptadecanoyl-1-acylglycerol-3-phosphate O-acyltransferase | fa12coa + 1-anteisoheptadecanoyl-sn-glycerol 3-phosphate => CoA + 1,2-dianteisoheptadecanoyl-sn-glycerol 3-phosphate | cytosol | 2.3.1.51 | - | -
rxn10221: anteisoheptadecanoyl-phosphatidate cytidylyltransferase | CTP + 1,2-dianteisoheptadecanoyl-sn-glycerol 3-phosphate <=> PPi + CDP-1,2-dianteisoheptadecanoylglycerol | cytosol | 2.7.7.41 | - | -
rxn10227: anteisoheptadecanoyl-CDPdiacylglycerol-serine O-phosphatidyltransferase | L-Serine + CDP-1,2-dianteisoheptadecanoylglycerol => CMP + H+ + Dianteisoheptadecanoylphosphatidylserine | cytosol | 2.7.8.8 | - | -
rxn10260: anteisoheptadecanoyl-CDPdiacylglycerol:sn-glycerol-3-phosphate 3-phosphatidyltransferase | Glycerol-3-phosphate + CDP-1,2-dianteisoheptadecanoylglycerol => CMP + Dianteisoheptadecanoylphosphatidylglycerophosphate | cytosol | 2.7.8.5 | - | -
rxn10266: anteisoheptadecanoyl-Phosphatidylglycerophosphate phosphohydrolase | H2O + Dianteisoheptadecanoylphosphatidylglycerophosphate => Phosphate + H+ + Dianteisoheptadecanoylphosphatidylglycerol | cytosol | 3.1.3.27 | - | -
rxn10239: anteisoheptadecanoyl-phosphatidic acid phosphatase | H2O + 1,2-dianteisoheptadecanoyl-sn-glycerol 3-phosphate => Phosphate + H+ + 1,2-Dianteisoheptadecanoyl-sn-glycerol | cytosol | 3.1.3.4 | - | -
rxn10254: anteisoheptadecanoyl-Diacylglycerol kinase | ATP + 1,2-Dianteisoheptadecanoyl-sn-glycerol => ADP + 1,2-dianteisoheptadecanoyl-sn-glycerol 3-phosphate | cytosol | 2.7.1.107 | - | -
rxn10408: fatty-acid--CoA ligase (anteiso-C17:0) | ATP + CoA + H+ + fa12 => PPi + AMP + Anteiso-C17:0 CoA | cytosol | 6.2.1.3 | - | -
rxn05278: KAS3 | 10 NADPH + 14 H+ + 5 Malonyl-CoA + Isovaleryl-CoA => 4 H2O + 10 NADP + 6 CoA + 5 CO2 + fa3 | cytosol | 2.3.1.41 | - | -
rxn05249: FACOAL150(ISO) | ATP + CoA + H+ + fa3 => PPi + AMP + fa3coa | cytosol | 6.2.1.3 | - | -
rxn10208: isopentadecanoyl-glycerol-3-phosphate O-acyltransferase | Glycerol-3-phosphate + fa3coa => CoA + 1-isopentadecanoyl-sn-glycerol 3-phosphate | cytosol | 2.3.1.15 | - | -
rxn10217: isopentadecanoyl-1-acylglycerol-3-phosphate O-acyltransferase | fa3coa + 1-isopentadecanoyl-sn-glycerol 3-phosphate => CoA + 1,2-diisopentadecanoyl-sn-glycerol 3-phosphate | cytosol | 2.3.1.51 | - | -
rxn10223: isopentadecanoyl-phosphatidate cytidylyltransferase | CTP + 1,2-diisopentadecanoyl-sn-glycerol 3-phosphate <=> PPi + CDP-1,2-diisopentadecanoylglycerol | cytosol | 2.7.7.41 | - | -
rxn10229: isopentadecanoyl-CDPdiacylglycerol-serine O-phosphatidyltransferase | L-Serine + CDP-1,2-diisopentadecanoylglycerol => CMP + H+ + Diisopentadecanoylphosphatidylserine | cytosol | 2.7.8.8 | - | -
rxn10262: isopentadecanoyl-CDPdiacylglycerol:sn-glycerol-3-phosphate 3-phosphatidyltransferase | Glycerol-3-phosphate + CDP-1,2-diisopentadecanoylglycerol => CMP + Diisopentadecanoylphosphatidylglycerophosphate | cytosol | 2.7.8.5 | - | -
rxn10268: isopentadecanoyl-Phosphatidylglycerophosphate phosphohydrolase | H2O + Diisopentadecanoylphosphatidylglycerophosphate => Phosphate + H+ + Diisopentadecanoylphosphatidylglycerol | cytosol | 3.1.3.27 | - | -
rxn10241: isopentadecanoyl-phosphatidic acid phosphatase | H2O + 1,2-diisopentadecanoyl-sn-glycerol 3-phosphate => Phosphate + H+ + 1,2-Diisopentadecanoyl-sn-glycerol | cytosol | 3.1.3.4 | - | -
rxn10256: isopentadecanoyl-Diacylglycerol kinase | ATP + 1,2-Diisopentadecanoyl-sn-glycerol => ADP + 1,2-diisopentadecanoyl-sn-glycerol 3-phosphate | cytosol | 2.7.1.107 | - | -
rxn10406: fatty-acid--CoA ligase (Iso-C15:0) | ATP + CoA + H+ + fa3 => PPi + AMP + Iso-C15:0 CoA | cytosol | 6.2.1.3 | - | -
rxn05279: KAS4 | 10 NADPH + 14 H+ + 5 Malonyl-CoA + 2-Methylbutyryl-CoA => 4 H2O + 10 NADP + 6 CoA + 5 CO2 + fa4 | cytosol | 2.3.1.41 | - | -
rxn05248: FACOAL150(anteiso) | ATP + CoA + H+ + fa4 => PPi + AMP + fa4coa | cytosol | 6.2.1.3 | - | -
rxn10209: anteisopentadecanoyl-glycerol-3-phosphate O-acyltransferase | Glycerol-3-phosphate + fa4coa => CoA + 1-anteisopentadecanoyl-sn-glycerol 3-phosphate | cytosol | 2.3.1.15 | - | -
rxn10218: anteisopentadecanoyl-1-acylglycerol-3-phosphate O-acyltransferase | fa4coa + 1-anteisopentadecanoyl-sn-glycerol 3-phosphate => CoA + 1,2-dianteisopentadecanoyl-sn-glycerol 3-phosphate | cytosol | 2.3.1.51 | - | -
rxn10224: anteisopentadecanoyl-phosphatidate cytidylyltransferase | CTP + 1,2-dianteisopentadecanoyl-sn-glycerol 3-phosphate <=> PPi + CDP-1,2-dianteisopentadecanoylglycerol | cytosol | 2.7.7.41 | - | -
rxn10230: anteisopentadecanoyl-CDPdiacylglycerol-serine O-phosphatidyltransferase | L-Serine + CDP-1,2-dianteisopentadecanoylglycerol => CMP + H+ + Dianteisopentadecanoylphosphatidylserine | cytosol | 2.7.8.8 | - | -
rxn10263: anteisopentadecanoyl-CDPdiacylglycerol:sn-glycerol-3-phosphate 3-phosphatidyltransferase | Glycerol-3-phosphate + CDP-1,2-dianteisopentadecanoylglycerol => CMP + Dianteisopentadecanoylphosphatidylglycerophosphate | cytosol | 2.7.8.5 | - | -
rxn10269: anteisopentadecanoyl-Phosphatidylglycerophosphate phosphohydrolase | H2O + Dianteisopentadecanoylphosphatidylglycerophosphate => Phosphate + H+ + Dianteisopentadecanoylphosphatidylglycerol | cytosol | 3.1.3.27 | - | -
rxn10242: anteisopentadecanoyl-phosphatidic acid phosphatase | H2O + 1,2-dianteisopentadecanoyl-sn-glycerol 3-phosphate => Phosphate + H+ + 1,2-Dianteisopentadecanoyl-sn-glycerol | cytosol | 3.1.3.4 | - | -
rxn10257: anteisopentadecanoyl-Diacylglycerol kinase | ATP + 1,2-Dianteisopentadecanoyl-sn-glycerol => ADP + 1,2-dianteisopentadecanoyl-sn-glycerol 3-phosphate | cytosol | 2.7.1.107 | - | -
rxn10405: fatty-acid--CoA ligase (anteiso-C15:0) | ATP + CoA + H+ + fa4 => PPi + AMP + Anteiso-C15:0 CoA | cytosol | 6.2.1.3 | - | -
rxn05280: KAS6 | 12 NADPH + 17 H+ + 6 Malonyl-CoA + Isobutyryl-CoA => 5 H2O + 12 NADP + 7 CoA + 6 CO2 + fa6 | cytosol | 2.3.1.41 | - | -
rxn05250: FACOAL160(ISO) | ATP + CoA + H+ + fa6 => PPi + AMP + fa6coa | cytosol | 6.2.1.3 | - | -
rxn10210: isohexadecanoyl-glycerol-3-phosphate O-acyltransferase | Glycerol-3-phosphate + fa6coa => CoA + 1-isohexadecanoyl-sn-glycerol 3-phosphate | cytosol | 2.3.1.15 | - | -
rxn10219: isohexadecanoyl-1-acylglycerol-3-phosphate O-acyltransferase | fa6coa + 1-isohexadecanoyl-sn-glycerol 3-phosphate => CoA + 1,2-diisohexadecanoyl-sn-glycerol 3-phosphate | cytosol | 2.3.1.51 | - | -
rxn10225: isohexadecanoyl-phosphatidate cytidylyltransferase | CTP + 1,2-diisohexadecanoyl-sn-glycerol 3-phosphate <=> PPi + CDP-1,2-diisohexadecanoylglycerol | cytosol | 2.7.7.41 | - | -
rxn10231: isohexadecanoyl-CDPdiacylglycerol-serine O-phosphatidyltransferase | L-Serine + CDP-1,2-diisohexadecanoylglycerol => CMP + H+ + Diisohexadecanoylphosphatidylserine | cytosol | 2.7.8.8 | - | -
rxn10264: isohexadecanoyl-CDPdiacylglycerol:sn-glycerol-3-phosphate 3-phosphatidyltransferase | Glycerol-3-phosphate + CDP-1,2-diisohexadecanoylglycerol => CMP + Diisohexadecanoylphosphatidylglycerophosphate | cytosol | 2.7.8.5 | - | -
rxn10270: isohexadecanoyl-Phosphatidylglycerophosphate phosphohydrolase | H2O + Diisohexadecanoylphosphatidylglycerophosphate => Phosphate + H+ + Diisohexadecanoylphosphatidylglycerol | cytosol | 3.1.3.27 | - | -
rxn10243: isohexadecanoyl-phosphatidic acid phosphatase | H2O + 1,2-diisohexadecanoyl-sn-glycerol 3-phosphate => Phosphate + H+ + 1,2-Diisohexadecanoyl-sn-glycerol | cytosol | 3.1.3.4 | - | -
rxn10258: isohexadecanoyl-Diacylglycerol kinase | ATP + 1,2-Diisohexadecanoyl-sn-glycerol => ADP + 1,2-diisohexadecanoyl-sn-glycerol 3-phosphate | cytosol | 2.7.1.107 | - | -
rxn10407: fatty-acid--CoA ligase (Iso-C16:0) | ATP + CoA + H+ + fa6 => PPi + AMP + Iso-C16:0 CoA | cytosol | 6.2.1.3 | - | -
rxn10026: b-ketoacyl synthetase (Anteiso-C17:1) | 11 NADPH + 16 H+ + 6 Malonyl-CoA + 2-Methylbutyryl-CoA <=> 5 H2O + 11 NADP + 7 CoA + 6 CO2 + Fatty acid (Anteiso-C17:1) | cytosol | 2.3.1.41 | - | -
rxn10020: fatty-acid--CoA ligase (anteiso-C17:1) | ATP + CoA + Fatty acid (Anteiso-C17:1) => PPi + AMP + Anteiso-C17:1 CoA | cytosol | 6.2.1.3 | - | -
rxn10029: b-ketoacyl synthetase (n-C18:0) | 16 NADPH + Acetyl-CoA + 23 H+ + 8 Malonyl-CoA => 7 H2O + 16 NADP + 9 CoA + 8 CO2 + ocdca | cytosol | 2.3.1.41 | - | -
rxn08454: fatty-acid-CoA ligase (octadecanoate transport via vectoral Co-A coupling) | ATP + CoA + H+ + ocdca => PPi + AMP + strcoa | cytosol | 6.2.1.3 | - | -
rxn10213: stearoyl-1-acylglycerol-3-phosphate O-acyltransferase | strcoa + 1-octadecanoyl-sn-glycerol 3-phosphate => CoA + 1,2-dioctadecanoyl-sn-glycerol 3-phosphate | cytosol | 2.3.1.51 | - | -
rxn08311: CDP-diacylglycerol synthetase (n-C18:0) | CTP + 1,2-dioctadecanoyl-sn-glycerol 3-phosphate <=> PPi + CDP-1,2-dioctadecanoylglycerol | cytosol | 2.7.7.41 | - | -
rxn09113: Phosphatidylglycerol synthase (n-C18:0) | Glycerol-3-phosphate + CDP-1,2-dioctadecanoylglycerol <=> CMP + Phosphatidylglycerophosphate dioctadecanoyl | cytosol | 2.7.8.5 | - | -
rxn09106: phosphatidylglycerol phosphate phosphatase (n-C18:0) | H2O + Phosphatidylglycerophosphate dioctadecanoyl => Phosphate + H+ + Phosphatidylglycerol dioctadecanoyl | cytosol | 3.1.3.27 | - | -
rxn09210: Phosphatidylserine syntase (n-C18:0) | L-Serine + CDP-1,2-dioctadecanoylglycerol => CMP + H+ + phosphatidylserine dioctadecanoyl | cytosol | 2.7.8.8 | - | -
rxn09067: Phosphatidate phosphatase (n-C18:0) | H2O + 1,2-dioctadecanoyl-sn-glycerol 3-phosphate => Phosphate + H+ + 1,2-Diacyl-sn-glycerol dioctadecanoyl | cytosol | 3.1.3.4 | - | -
rxn08299: diacylglycerol kinase (n-C18:0) | ATP + 1,2-Diacyl-sn-glycerol dioctadecanoyl => ADP + 1,2-dioctadecanoyl-sn-glycerol 3-phosphate | cytosol | 2.7.1.107 | - | -
rxn10030: b-ketoacyl synthetase (n-C18:1) | 15 NADPH + Acetyl-CoA + 22 H+ + 8 Malonyl-CoA => 7 H2O + 15 NADP + 9 CoA + 8 CO2 + octadecenoate | cytosol | 2.3.1.41 | - | -
rxn08455: fatty-acid-CoA ligase (octadecenoate transport via vectoral Co-A coupling) | ATP + CoA + H+ + octadecenoate => PPi + AMP + Octadecenoyl-CoA | cytosol | 6.2.1.3 | - | -
rxn10034: b-ketoacyl synthetase (Iso-C16:1) | 11 NADPH + 16 H+ + 6 Malonyl-CoA + Isobutyryl-CoA <=> 5 H2O + 11 NADP + 7 CoA + 6 CO2 + Fatty acid (Iso-C16:1) | cytosol | 2.3.1.41 | - | -
rxn10019: fatty-acid--CoA ligase (Iso-C16:1) | ATP + CoA + Fatty acid (Iso-C16:1) => PPi + AMP + Iso-C16:1 CoA | cytosol | 6.2.1.3 | - | -
rxn10036: b-ketoacyl synthetase (n-C16:1) | 13 NADPH + Acetyl-CoA + 19 H+ + 7 Malonyl-CoA => 6 H2O + 13 NADP + 8 CoA + 7 CO2 + hexadecenoate | cytosol | 2.3.1.41 | - | -
rxn08453: fatty-acid-CoA ligase (hexadecenoate transport via vectoral Co-A coupling) | ATP + CoA + H+ + hexadecenoate => PPi + AMP + Hexadecenoyl-CoA | cytosol | 6.2.1.3 | - | -
rxn10038: b-ketoacyl synthetase (Iso-C17:1) | 11 NADPH + 16 H+ + 6 Malonyl-CoA + Isovaleryl-CoA <=> 5 H2O + 11 NADP + 7 CoA + 6 CO2 + Fatty acid (Iso-C17:1) | cytosol | 2.3.1.41 | - | -
rxn10021: fatty-acid--CoA ligase (Iso-C17:1) | ATP + CoA + Fatty acid (Iso-C17:1) => PPi + AMP + Iso-C17:1 CoA | cytosol | 6.2.1.3 | - | -
rxn06672: biotin-carboxyl-carrier-protein:carbon-dioxide ligase (ADP-forming) | ATP + H2CO3 + Holo-[carboxylase] <=> ADP + Phosphate + H+ + Carboxybiotin-carboxyl-carrier protein | cytosol | 6.3.4.14 | - | -
rxn08607: D-glucose O-acetyltransferase | Acetyl-CoA + D-Glucose => CoA + 6-Acetyl-D-glucose | cytosol | 2.3.1.79 | - | -
rxn09265: Spermidine acetyltransferase (N8) | Acetyl-CoA + Spermidine => CoA + H+ + N8-Acetylspermidine | cytosol | 2.3.1.57 | - | -
rxn09949: Spermidine acetyltransferase (spermine) | 2 Acetyl-CoA + Spermine => 2 CoA + 2 H+ + N1,N12-Diacetylspermine | cytosol | 2.3.1.57 | - | -
rxn10434: alpha-ketoglutarate:CoA ligase | Acetyl-CoA + 2-Oxoglutarate => CoA + H+ + trans-homoaconitate | cytosol | 4.1.3.- | - | -
rxn12676: Enoyl-CoA hydratase/aldolase | H2O + 4-Coumaroyl-CoA <=> Acetyl-CoA + p-Hydroxybenzaldehyde | cytosol | - | - | -
rxn13207: 4-hydroxybenzoyl-CoA formation | H2O + NAD + CoA + 4-Coumaroyl-CoA <=> NADH + Acetyl-CoA + H+ + 4-hydroxybenoyl-CoA | cytosol | - | - | -
rxn14279: acetyl-CoA:phosphinothricin N-acetyltransferase | Acetyl-CoA + Phosphinothricin <=> CoA + N-Acetylphinothricin | cytosol | 2.3.1.183 | - | -
rxn13208: 4-hydroxybenzoate formation | H2O + 4-hydroxybenoyl-CoA <=> CoA + H+ + 4-Hydroxybenzoate | cytosol | - | - | -
rxn12239: 4-hydroxy-benzyl-alcohol dehydrogenase | NAD + 4-Hydroxy-benzylalcohol <=> NADH + H+ + p-Hydroxybenzaldehyde | cytosol | - | - | -
rxn03094: Glycodeoxycholate amidohydrolase | H2O + Glycodeoxycholate <=> Glycine + Deoxycholate | cytosol | 3.5.1.24 | - | -
rxn08133: aminopeptidase (pro-gly) | H2O + L-Prolinylglycine <=> Glycine + L-Proline | cytosol | 3.4.11.2 | - | -
rxn09499: glycine-cleavage complex (lipoamide), mitochondrial | Glycine + H+ + Lipoamide <=> CO2 + S-aminomethyldihydrolipoamide | cytosol | 1.4.4.2 | - | -
rxn13741: proline oxidase | L-Proline + Ubiquinone-8 => H+ + 1-Pyrroline-5-carboxylate + Ubiquinol-8 | cytosol | 1.5.1.2 | - | -
rxn03095: Taurodeoxycholate amidohydrolase | H2O + Taurodeoxycholate <=> Taurine + Deoxycholate | cytosol | 3.5.1.24 | - | -
rxn00546: D-Mannitol-1-phosphate:NAD+ 5-oxidoreductase | NAD + D-mannitol-1-phosphate <=> NADH + H+ + D-fructose-6-phosphate | cytosol | 1.1.1.17 | - | -
rxn00551: Pyrophosphate:D-fructose-6-phosphate 1-phosphotransferase | PPi + D-fructose-6-phosphate => Phosphate + H+ + D-fructose-1,6-bisphosphate | cytosol | 2.7.1.90 | - | -
rxn00554: CTP:D-fructose-6-phosphate 1-phosphotransferase | CTP + D-fructose-6-phosphate => CDP + D-fructose-1,6-bisphosphate | cytosol | 2.7.1.11 | - | -
rxn00411: CTP:pyruvate O2-phosphotransferase | Phosphoenolpyruvate + CDP => Pyruvate + CTP | cytosol | 2.7.1.40 | - | -
rxn00950: Cystathionine L-homocysteine-lyase (deaminating) | H2O + Cystathionine <=> NH3 + Pyruvate + Homocysteine | cytosol | 4.4.1.8 | - | -
rxn01645: L-2,4-Diaminobutanoate:pyruvate aminotransferase | Pyruvate + L-2,4-Diaminobutyrate <=> L-Alanine + L-Aspartate4-semialdehyde | cytosol | 2.6.1.46 | - | -
rxn02875: N-Acetylmuramoyl-Ala amidohydrolase | H2O + N-Acetylmuramoyl-Ala <=> L-Alanine + N-Acetyl-D-muramoate | cytosol | 3.5.1.28 | - | -
rxn14346: N-Acetylmuramoyl-Ala amidohydrolase | H2O + N-Acetylmuramoyl-Ala <=> L-Alanine + N-Acetylmuramate | cytosol | 3.5.1.28 | - | -
rxn02185: 2-Acetolactate pyruvate-lyase (carboxylating) | TPP + ALCTT <=> Pyruvate + 2-Hydroxyethyl-ThPP | cytosol | 2.2.1.6 | - | -
rxn05938 | CoA + Pyruvate + Oxidizedferredoxin => CO2 + Acetyl-CoA + H+ + Reducedferredoxin | cytosol | 1.2.7.1 | - | -
rxn05760: L-Glutamate:ferredoxin oxidoreductase (transaminating) | 2 L-Glutamate + Oxidizedferredoxin <=> 2-Oxoglutarate + L-Glutamine + 2 H+ + Reducedferredoxin | cytosol | 1.4.7.1 | - | -
rxn02339: 4-Hydroxy-L-glutamate:2-oxoglutarate aminotransferase | 2-Oxoglutarate + 4-Hydroxy-L-glutamate <=> L-Glutamate + 4-Hydroxy-2-oxoglutarate | cytosol | 2.6.1.23, 2.6.1.1 | - | -
rxn01210: 10-Formyltetrahydrofolate:L-glutamate ligase (ADP-forming) | ATP + L-Glutamate + 10-Formyltetrahydrofolate => ADP + Phosphate + H+ + 10-Formyl-THF-L-glutamate | cytosol | 6.3.2.12, 6.3.2.17 | - | -
rxn06882: 10-Formyltetrahydrofolyl L-glutamate:L-glutamate gamma-ligase | ATP + L-Glutamate + 10-Formyl-THF-L-glutamate => ADP + Phosphate + H+ + 10-Formyl-THF-polyglutamate | cytosol | 6.3.2.17 | - | -
rxn11943: D-Lysine:2-oxoglutarate aminotransferase | 2-Oxoglutarate + D-Lysine <=> L-Glutamate + 2-Oxo-6-aminocaproate | cytosol | 2.6.1.21 | - | -
rxn05939: 2-oxoglutarate synthase (rev) | CO2 + H+ + Succinyl-CoA + Reducedferredoxin <=> CoA + 2-Oxoglutarate + Oxidizedferredoxin | cytosol | 1.2.7.3 | - | -
rxn11732 | NADH + 2-Oxoglutarate + H+ => NAD + 2-Hydroxyglutarate | cytosol | 1.1.1.95 | - | -
rxn05759: Reduced ferredoxin:H+ oxidoreductase | 2 Oxidizedferredoxin + H2 => 2 H+ + 2 Reducedferredoxin | cytosol | 1.12.7.2 | - | -
rxn05937: Ferredoxin:NADP+ oxidoreductase | NADP + H+ + Reducedferredoxin <=> NADPH + Oxidizedferredoxin | cytosol | 1.18.1.2 | - | -
rxn05940: 2-oxobutanoate:ferredoxin 2-oxidoreductase (CoA-propionylating) | CoA + 2-Oxobutyrate + Oxidizedferredoxin <=> CO2 + H+ + Propionyl-CoA + Reducedferredoxin | cytosol | 1.2.7.1, 1.2.7.2 | - | -
rxn07193: 3-(indol-3-yl)pyruvate:ferredoxin oxidoreductase | CO2 + H+ + S-2-(Indol-3-yl)acetyl-CoA + Reducedferredoxin => CoA + Indolepyruvate + Oxidizedferredoxin | cytosol | 1.2.7.8 | - | -
rxn06200: Phosphoenolpyruvate:protein-L-histidine N-pros-phosphotransferase | Pyruvate + H+ + Protein N-pros-phosphohistidine => Phosphoenolpyruvate + Protein histidine | cytosol | 2.7.3.9 | - | -
rxn00460: UTP:pyruvate O2-phosphotransferase | UDP + Phosphoenolpyruvate => Pyruvate + UTP | cytosol | 2.7.1.40 | - | -
rxn10951: PDH2 | CoA + Pyruvate + FMN + H+ => CO2 + Acetyl-CoA + FMNH2 | cytosol | 1.2.7.1 | - | -
rxn11007: TMDSf | 5-10-Methylenetetrahydrofolate + dUMP + FMNH2 <=> FMN + Tetrahydrofolate + dTMP | cytosol | 2.1.1.45 | - | -
rxn12707: 4-oxalcitromalate aldolase | 4-oxalcitromalate <=> Pyruvate + Oxaloacetate | cytosol | 4.1.3.17 | - | -
rxn13147: Hypothetical enzyme | H2O + Pyruvate + Glyceraldehyde3-phosphate => Phosphate + CO2 + 1-Deoxy-D-xylulose | cytosol | - | - | -
rxn10816: thiazole synthesis from xylulose | L-Tyrosine + L-Cysteine + 1-Deoxy-D-xylulose => H2O + CO2 + NH3 + Pyruvate + 2 H+ + 4-Methyl-5--2-hydroxyethyl-thiazole + 4-Hydroxy-benzylalcohol | cytosol | - | - | -
rxn90004 | Pyruvate + dCTP <=> Phosphoenolpyruvate + dCDP | cytosol | 2.7.1.40 | - | -
rxn00517: ITP:pyruvate O2-phosphotransferase | Phosphoenolpyruvate + IDP => Pyruvate + ITP | cytosol | 2.7.1.40 | - | -
rxn90005 | Pyruvate + TTP <=> Phosphoenolpyruvate + dTDP | cytosol | 2.7.1.40 | - | -
rxn00557: ITP:D-fructose-6-phosphate 1-phosphotransferase | ITP + D-fructose-6-phosphate => IDP + D-fructose-1,6-bisphosphate | cytosol | 2.7.1.11 | - | -
rxn08067: adentylate kinase (ITP) | AMP + ITP <=> ADP + IDP | cytosol | 2.7.4.3 | - | -
rxn01348: ITP:Sedoheptulose 7-phosphate 1-phosphotransferase | ITP + Sedoheptulose7-phosphate => IDP + Sedoheptulose 1,7-bisphosphate | cytosol | 2.7.1.11 | - | -
rxn00556: UTP:D-fructose-6-phosphate 1-phosphotransferase | UTP + D-fructose-6-phosphate => UDP + D-fructose-1,6-bisphosphate | cytosol | 2.7.1.11 | - | -
rxn01347: UTP:Sedoheptulose 7-phosphate 1-phosphotransferase | UTP + Sedoheptulose7-phosphate => UDP + Sedoheptulose 1,7-bisphosphate | cytosol | 2.7.1.11 | - | -
rxn09486: UDP-N-acetylglucosamine diphosphorylase | UTP + N-Acetyl-D-glucosamine1-phosphate <=> PPi + UDP-N-acetyl-D-galactosamine | cytosol | 2.7.7.23 | - | -
rxn06741: UDP-N-acetyl-D-galactosamine:D-glucuronyl-N-acetyl-1,3-beta-D- | UDP-N-acetyl-D-galactosamine + D-Glucuronyl-N-acetyl-1,3-beta-D-galactosaminylproteoglycan <=> UDP + N-Acetyl-beta-D-galactosaminyl-1,4-beta-D-glucuronyl-N-acetyl-1,3- beta-D-galactosaminylproteoglycan | cytosol | 2.4.1.175 | - | -
rxn09340: UDP-N-acetyl-D-galactosamine pyrophosphohydrolase (periplasm) | H2O + UDP-N-acetyl-D-galactosamine => UMP + N-Acetyl-D-galactosamine 1-phosphate | cytosol | 3.6.1.45 | - | -
rxn03902: UDPMurAc(oyl-L-Ala-D-gamma-Glu-L-Lys-D-Ala-D-Ala):undecaprenyl- | Undecaprenylphosphate + UDP-N-acetylmuramoyl-L-alanyl-D-glutamyl-L-lysyl-D-alanyl-D-alanine <=> UMP + N-acetylmuramoyl-L-alanyl-D-glutamyl-L-lysyl-D-alanyl-D-alanine-diphosphoundecaprenol | cytosol | 2.7.8.13 | - | -
rxn03405: UDP-N-acetylglucosamine-N-acetylmuramyl-(pentapeptide)pyrophosphoryl-undecaprenol N-acetylglucosamine transferase | UDP-N-acetylglucosamine + N-acetylmuramoyl-L-alanyl-D-glutamyl-L-lysyl-D-alanyl-D-alanine-diphosphoundecaprenol <=> UDP + Undecaprenyl-diphospho-N-acetylmuramoyl-(N-acetylglucosamine)-L-alanyl-D-glutamyl-L-lysyl-D-alanyl-D-alanine | cytosol | 2.4.1.227 | - | -
rxn03406: Undecaprenyl-diphospho-N-acetylmuramoyl-(N-acetylglucosamine)- | ATP + NH3 + Undecaprenyl-diphospho-N-acetylmuramoyl-(N-acetylglucosamine)-L-alanyl-D-glutamyl-L-lysyl-D-alanyl-D-alanine => ADP + Phosphate + H+ + Undecaprenyl-diphospho-N-acetylmuramoyl-(N-acetylglucosamine)-L-alanyl-D-glutaminyl-L-lysyl-D-alanyl-D-alanine | cytosol | 6.3.1.2 | - | -
rxn08035: N-acetyl-D-galactosamine 1-phosphatase (periplasm) | H2O + N-Acetyl-D-galactosamine 1-phosphate => Phosphate + H+ + N-Acetyl-D-chondrosamine | cytosol | 3.1.3.10 | - | -
rxn03194: (S)-2-Aceto-2-hydroxybutanoate pyruvate-lyase (carboxylating) | 2-Oxobutyrate + 2-Hydroxyethyl-ThPP => TPP + 2-Aceto-2-hydroxybutanoate | cytosol | 2.2.1.6 | - | -
rxn04676: D-xylulose-5-phosphate:thiamin diphosphate | TPP + D-Xylulose5-phosphate <=> Glyceraldehyde3-phosphate + 2-(1,2-Dihydroxyethyl)-TPP | cytosol | 2.2.1.1, 2.2.1.3 | - | -
rxn04678: D-Sedoheptulose-7-phosphate:thiamin diphosphate | TPP + Sedoheptulose7-phosphate <=> ribose-5-phosphate + 2-(1,2-Dihydroxyethyl)-TPP | cytosol | 2.2.1.1 | - | -
rxn01346: CTP:Sedoheptulose 7-phosphate 1-phosphotransferase | CTP + Sedoheptulose7-phosphate => CDP + Sedoheptulose 1,7-bisphosphate | cytosol | 2.7.1.11 | - | -
rxn08306: CDP-diacylglycerol synthetase (n-C12:0) | CTP + 1,2-didodecanoyl-sn-glycerol 3-phosphate <=> PPi + CDP-1,2-didodecanoylglycerol | cytosol | 2.7.7.41 | - | -
rxn09108: Phosphatidylglycerol synthase (n-C12:0) | Glycerol-3-phosphate + CDP-1,2-didodecanoylglycerol <=> CMP + Phosphatidylglycerophosphate didodecanoyl | cytosol | 2.7.8.5 | - | -
rxn09101: phosphatidylglycerol phosphate phosphatase (n-C14:0) | H2O + Phosphatidylglycerophosphate didodecanoyl => Phosphate + H+ + Phosphatidylglycerol didodecanoyl | cytosol | 3.1.3.27 | - | -